One subsystem of EMBL GEMs Neptunomonas qingdaonensis CGMCC 1 10971, a genome-scale metabolic model of Neptunomonas qingdaonensis CGMCC 1 10971: 3 reactions and 1 gene.
The model file names no subsystems; reactions are grouped by the subsystem or pathway that their identifiers have in BiGG, VMH, KEGG or MetaCyc, so a group may be only a fragment of its pathway.

reaction | equation | compartment | EC | gene rule | PMID
DCTP deaminase | CTP + H+ + H2O => Ammonium + UTP | cytosol | 3.5.4.13 | WP_090725701.1 | -
ITP:cytidine 5'-phosphotransferase | Cytidine + ITP => CMP + H+ + IDP | cytosol | 2.7.1.48 | - | -
Uridine kinase (ITP:Uridine) | ITP + Uridine => H+ + IDP + UMP | cytosol | 2.7.1.48 | - | -

Subsystem: Pyrimidine metabolism